NAD(+) biosynthesis in Blastococcus saxobsidens DD2

Class: Cofactor biosynthesis. Proteins placed by automatic annotation (unreviewed entries).

Sub-pathway: iminoaspartate from L-aspartate (oxidase route)
Step 1 of 1: L-aspartate oxidase (EC 1.4.3.16). Genes: nadB (BLASA_1305, H6RIP9)
  L-aspartate + O2 = iminosuccinate + H2O2 [RHEA:25876]

Sub-pathway: nicotinate D-ribonucleotide from nicotinate
Step 1 of 1: nicotinate phosphoribosyltransferase (EC 6.3.4.21). Genes: pncB (BLASA_1162, H6RW86)
  5-phospho-alpha-D-ribose 1-diphosphate + nicotinate + ATP + H2O = nicotinate beta-D-ribonucleotide + ADP + phosphate + diphosphate [RHEA:36163]

Sub-pathway: quinolinate from L-kynurenine
Step 2 of 3: kynureninase (EC 3.7.1.3). Genes: BLASA_2811 (H6RKR6)
  L-kynurenine + H2O = anthranilate + L-alanine + H(+) [RHEA:16813]
  3-hydroxy-L-kynurenine + H2O = 3-hydroxyanthranilate + L-alanine + H(+) [RHEA:25143]

Sub-pathway: nicotinate D-ribonucleotide from quinolinate
Step 1 of 1: nicotinate-nucleotide diphosphorylase (carboxylating) (EC 2.4.2.19). Genes: nadC (BLASA_1304, H6RIP8)
  nicotinate beta-D-ribonucleotide + CO2 + diphosphate = quinolinate + 5-phospho-alpha-D-ribose 1-diphosphate + 2 H(+) [RHEA:12733]

Sub-pathway: deamido-NAD(+) from nicotinate D-ribonucleotide
Step 1 of 1: nicotinate-nucleotide adenylyltransferase (EC 2.7.7.18). Genes: nadD (BLASA_1564, H6RLG6)
  nicotinate beta-D-ribonucleotide + ATP + H(+) = deamido-NAD(+) + diphosphate [RHEA:22860]

Sub-pathway: NAD(+) from deamido-NAD(+) (L-Gln route)
Step 1 of 1: NAD(+) synthase (glutamine-hydrolyzing) (EC 6.3.5.1). Genes: nadE2 (BLASA_2041, H6RRW1)
  deamido-NAD(+) + L-glutamine + ATP + H2O = L-glutamate + AMP + diphosphate + NAD(+) + H(+) [RHEA:24384]

Sub-pathway: NAD(+) from deamido-NAD(+) (ammonia route)
Step 1 of 1: NAD(+) synthase (EC 6.3.1.5). Genes: nadE (BLASA_1933, H6RQW8)
  deamido-NAD(+) + NH4(+) + ATP = AMP + diphosphate + NAD(+) + H(+) [RHEA:21188]

Not placed at a step:
Other members. Genes: nadA (BLASA_1306, H6RIQ0)
